Organism: Oryza minuta

Inferred computationally, by protein orthology, from the curated rice pathway; names of forms and residue numbers follow that pathway's proteins.

Steps in order:

Step 1. aspartate kinase
L-Asp + ATP => L-aspartyl-4-phosphate + ADP
Location: cytosol
Catalyst: aspartate kinase, aspartate kinase activity (EC 2.7.2.4)
Where:
  L-Asp = L-aspartate(1-)
  L-aspartyl-4-phosphate = 4-phospho-L-aspartic acid
  aspartate kinase = any of Homologues of aspartokinase (LOC_OS03G63330.1), Homologues of bifunctional aspartokinase/homoserine dehydrogenase (LOC_OS08G25390.1)
  Homologues of aspartokinase (LOC_OS03G63330.1) = any of MiLcomp141596_c0_seq29, MiLcomp141596_c0_seq1, MiLcomp141596_c0_seq5, MiLcomp141596_c0_seq20, MiLcomp141596_c0_seq30, MiLcomp141596_c0_seq42, MiLcomp141596_c0_seq7, MiLcomp141596_c0_seq41, MiLcomp141596_c0_seq22, MiLcomp141596_c0_seq45, MiLcomp135334_c0_seq1
  Homologues of bifunctional aspartokinase/homoserine dehydrogenase (LOC_OS08G25390.1) = any of MiLcomp142212_c0_seq3, MiLcomp142212_c0_seq2, MiLcomp142212_c0_seq1
Next: step 2
Leads on, in another pathway, to: aspartate-semialdehyde dehydrogenase plastidic

Step 2. aspartate-semialdehyde dehydrogenase
L-aspartyl-4-phosphate + NADPH + H+ => L-aspartate-semialdehyde + NADP+ + Pi
Location: cytosol
Catalyst: aspartate-semialdehyde dehydrogenase, aspartate-semialdehyde dehydrogenase (NADP+) activity (EC 1.2.1.11)
Where:
  L-aspartate-semialdehyde = L-aspartic 4-semialdehyde
  aspartate-semialdehyde dehydrogenase = any of MiLcomp136611_c0_seq1, Homologues of semialdehyde dehydrogenase (LOC_OS03G55280.1)
  Homologues of semialdehyde dehydrogenase (LOC_OS03G55280.1) = any of MiLcomp128959_c0_seq1, MiLcomp120742_c0_seq2
Next: step 3
Leads on, in another pathway, to: homoserine dehydrogenase

Step 3. dihydrodipicolinate synthase
L-aspartate-semialdehyde + PYR => L-2,3-dihydrodipicolinate + 2 H2O
Location: cytosol
Catalyst: Homologues of dihydrodipicolinate synthase (LOC_OS04G48540.1), 4-hydroxy-tetrahydrodipicolinate synthase activity (EC 4.3.3.7)
Where:
  PYR = pyruvate
  L-2,3-dihydrodipicolinate = (S)-2,3-dihydrodipicolinic acid
  Homologues of dihydrodipicolinate synthase (LOC_OS04G48540.1) = any of MiLcomp141909_c0_seq2, MiLcomp123635_c0_seq1, MiLcomp141909_c0_seq1, MiLcomp123635_c0_seq2
Next: step 4
Leads on, in another pathway, to: dihydrodipicolinate reductase plastidic

Step 4. dihydrodipicolinate reductase
L-2,3-dihydrodipicolinate + NAD(P)H + H+ => tetrahydrodipicolinate + NAD(P)+
Location: cytosol
Catalyst: dihydrodipicolinate reductase, 4-hydroxy-tetrahydrodipicolinate reductase activity (EC 1.17.1.8)
Where:
  NAD(P)H = any of NADH, NADPH
  tetrahydrodipicolinate = (S)-2,3,4,5-tetrahydrodipicolinate(2-)
  NAD(P)+ = any of NAD+, NADP+
  dihydrodipicolinate reductase = any of Homologues of dihydrodipicolinate reductase (LOC_OS03G02570.1), MiLcomp136611_c0_seq1, Homologues of dihydrodipicolinate reductase (LOC_OS02G24020.1), Homologues of uncharacterized protein ycf39 (LOC_OS08G44000.1), Homologues of glyceraldehyde-3-phosphate dehydrogenase (LOC_OS04G40950.1), Homologues of glyceraldehyde-3-phosphate dehydrogenase (LOC_OS08G03290.1)
  Homologues of dihydrodipicolinate reductase (LOC_OS03G02570.1) = any of MiLcomp86453_c0_seq2, MiLcomp134699_c0_seq2, MiLcomp134699_c0_seq1
  Homologues of dihydrodipicolinate reductase (LOC_OS02G24020.1) = any of MiLcomp138086_c0_seq1, MiLcomp138206_c0_seq1, MiLcomp138206_c0_seq6, MiLcomp138086_c0_seq2, MiLcomp138206_c0_seq5, MiLcomp138206_c0_seq4, MiLcomp138206_c0_seq2, MiLcomp138206_c0_seq3
  Homologues of uncharacterized protein ycf39 (LOC_OS08G44000.1) = any of MiLcomp133038_c0_seq1, MiLcomp126086_c0_seq1, MiLcomp133551_c0_seq1
  Homologues of glyceraldehyde-3-phosphate dehydrogenase (LOC_OS04G40950.1) = any of MiLcomp2679_c0_seq1, MiLcomp130278_c0_seq1, MiLcomp100639_c0_seq1, MiLcomp30545_c0_seq1, MiLcomp130278_c0_seq2, MiLcomp135240_c0_seq1, MiLcomp131574_c0_seq1, MiLcomp138995_c0_seq2, MiLcomp128992_c1_seq1, MiLcomp138995_c0_seq3, MiLcomp138995_c0_seq1
  Homologues of glyceraldehyde-3-phosphate dehydrogenase (LOC_OS08G03290.1) = any of MiLcomp2679_c0_seq1, MiLcomp130278_c0_seq1, MiLcomp100639_c0_seq1, MiLcomp30545_c0_seq1, MiLcomp130278_c0_seq2, MiLcomp135240_c0_seq1, MiLcomp131574_c0_seq1, MiLcomp138995_c0_seq2, MiLcomp128992_c1_seq1, MiLcomp138995_c0_seq3, MiLcomp138995_c0_seq1
Leads on, in another pathway, to: diaminopimelate aminotransferase plastidic

Step 5. diaminopimelate epimerase
L,L-diaminopimelate => meso-diaminopimelate
Location: cytosol
Catalyst: MiLcomp133415_c0_seq1, diaminopimelate epimerase activity (EC 5.1.1.7)
Where:
  L,L-diaminopimelate = LL-2,6-diaminopimelic acid
  meso-diaminopimelate = meso-2,6-diaminopimelic acid
Next: step 6
Leads on, in another pathway, to: diaminopimelate decarboxylase plastidic

Step 6. diaminopimelate decarboxylase
meso-diaminopimelate => CO2 + L-Lys
Location: cytosol
Catalyst: MiLcomp133895_c0_seq1, diaminopimelate decarboxylase activity (EC 4.1.1.20)
Where:
  L-Lys = L-lysinium(1+)

Members (48): MiLcomp100639_c0_seq1, MiLcomp120742_c0_seq2, MiLcomp123635_c0_seq1, MiLcomp123635_c0_seq2, MiLcomp126086_c0_seq1, MiLcomp128959_c0_seq1, MiLcomp128992_c1_seq1, MiLcomp130278_c0_seq1, MiLcomp130278_c0_seq2, MiLcomp131574_c0_seq1, MiLcomp133038_c0_seq1, MiLcomp133415_c0_seq1, MiLcomp133551_c0_seq1, MiLcomp133895_c0_seq1, MiLcomp134699_c0_seq1, MiLcomp134699_c0_seq2, MiLcomp135240_c0_seq1, MiLcomp135334_c0_seq1, MiLcomp136611_c0_seq1, MiLcomp138086_c0_seq1, MiLcomp138086_c0_seq2, MiLcomp138206_c0_seq1, MiLcomp138206_c0_seq2, MiLcomp138206_c0_seq3, MiLcomp138206_c0_seq4, MiLcomp138206_c0_seq5, MiLcomp138206_c0_seq6, MiLcomp138995_c0_seq1, MiLcomp138995_c0_seq2, MiLcomp138995_c0_seq3, MiLcomp141596_c0_seq1, MiLcomp141596_c0_seq20, MiLcomp141596_c0_seq22, MiLcomp141596_c0_seq29, MiLcomp141596_c0_seq30, MiLcomp141596_c0_seq41, MiLcomp141596_c0_seq42, MiLcomp141596_c0_seq45, MiLcomp141596_c0_seq5, MiLcomp141596_c0_seq7, MiLcomp141909_c0_seq1, MiLcomp141909_c0_seq2, MiLcomp142212_c0_seq1, MiLcomp142212_c0_seq2, MiLcomp142212_c0_seq3, MiLcomp2679_c0_seq1, MiLcomp30545_c0_seq1, MiLcomp86453_c0_seq2

Name of the pathway: Lysine biosynthesis I
Plant Reactome R-OMI-1119273; GO: obsolete L-lysine biosynthetic process via diaminopimelate and N-succinyl-2-amino-6-ketopimelate (GO:0033359)

Parent pathway: Amino acid biosynthesis